One subsystem of EMBL GEMs Pseudosphingobacterium domesticum DSM 18733, a genome-scale metabolic model of Pseudosphingobacterium domesticum DSM 18733: 6 reactions and 3 genes.
The model file names no subsystems; reactions are grouped by the subsystem or pathway that their identifiers have in BiGG, VMH, KEGG or MetaCyc, so a group may be only a fragment of its pathway.

1. Nicotinate-mononucleotide adenylyltransferase, EC 6.3.5.1
   ATP + Deamino-NAD+ + L-Glutamine + H2O => AMP + L-Glutamate + H+ + Nicotinamide adenine dinucleotide + Diphosphate  (cytosol)
   Genes: WP_093330195.1

2. Nicotinamide ribonucleotide phosphohydrolase, EC 3.1.3.5
   H2O + NMN => Phosphate + N Ribosylnicotinamide C11H15N2O5  (cytosol)
   Genes: WP_093330391.1

3. Purine nucleoside phosphorylase, EC 2.4.2.1
   Phosphate + N Ribosylnicotinamide C11H15N2O5 <=> H+ + Nicotinamide + Alpha-D-Ribose 1-phosphate  (cytosol)
   Genes: WP_093331747.1

4. Nucleotide phosphatase, EC 2.4.2.1
   H+ + Nicotinate + Alpha-D-Ribose 1-phosphate => Phosphate + Nicotinate D-ribonucleoside  (cytosol)
   Genes: WP_093331747.1

5. Nicotinate D-ribonucleotide synthase (ATP), EC 2.7.1.173
   ATP + Nicotinate D-ribonucleoside => ADP + H+ + Nicotinate D-ribonucleotide  (cytosol)

6. 5'-nucleotidase, EC 3.1.3.5
   H2O + Nicotinate D-ribonucleotide => Phosphate + Nicotinate D-ribonucleoside  (cytosol)
   Genes: WP_093330391.1

Genes: WP_093330195.1, WP_093330391.1, WP_093331747.1

Subsystem: NAD Metabolism